L-valine biosynthesis in Singulisphaera acidiphila DSM 18658

Class: Amino-acid biosynthesis. Proteins placed by automatic annotation (unreviewed entries).

Sub-pathway: L-valine from pyruvate
Step 1 of 4: acetolactate synthase (EC 2.2.1.6). Genes: Sinac_4979 (L0DJW3), Sinac_1578 (U3GLD4)
  2 pyruvate + H(+) = (2S)-2-acetolactate + CO2 [RHEA:25249]
Step 2 of 4: ketol-acid reductoisomerase (NADP(+)) (EC 1.1.1.86); ketol-acid reductoisomerase [NAD(P)(+)] (EC 1.1.1.383). Genes: ilvC (Sinac_4978, L0DIA7)
  (2R)-2,3-dihydroxy-3-methylbutanoate + NADP(+) = (2S)-2-acetolactate + NADPH + H(+) [RHEA:22068]
  (2R,3R)-2,3-dihydroxy-3-methylpentanoate + NADP(+) = (S)-2-ethyl-2-hydroxy-3-oxobutanoate + NADPH + H(+) [RHEA:13493]
Step 3 of 4: dihydroxy-acid dehydratase (EC 4.2.1.9). Genes: ilvD (Sinac_6188, L0DM04)
  (2R,3R)-2,3-dihydroxy-3-methylpentanoate = (S)-3-methyl-2-oxopentanoate + H2O [RHEA:27694]
  (2R)-2,3-dihydroxy-3-methylbutanoate = 3-methyl-2-oxobutanoate + H2O [RHEA:24809]
Step 4 of 4: branched-chain-amino-acid transaminase (EC 2.6.1.42). Genes: ilvE (Sinac_5020, L0DIF2)
  L-valine + 2-oxoglutarate = 3-methyl-2-oxobutanoate + L-glutamate [RHEA:24813]
  L-isoleucine + 2-oxoglutarate = (S)-3-methyl-2-oxopentanoate + L-glutamate [RHEA:24801]
  L-leucine + 2-oxoglutarate = 4-methyl-2-oxopentanoate + L-glutamate [RHEA:18321]
